EMBL GEMs Snodgrassella alvi wkB2: Glycolysis / Gluconeogenesis
Organism: Snodgrassella alvi wkB2
17 reactions and 18 genes.
The model file names no subsystems; reactions are grouped by the subsystem or pathway that their identifiers have in BiGG, VMH, KEGG or MetaCyc, so a group may be only a fragment of its pathway.

- Ethanol + NADP+ <=> Acetaldehyde + H+ + NADPH in the cytosol. Alcohol dehydrogenase (ethanol, NADP) (EC 1.1.1.1, 1.1.1.184, 1.1.1.2), encoded by SALWKB2_RS03265 [WP_025330258_1] or SALWKB2_RS07905 [WP_025331133_1].
- D-Glycerate 2-phosphate <=> H2O + Phosphoenolpyruvate in the cytosol. Enolase (EC 4.2.1.11), encoded by eno [WP_025330984_1].
- ADP + H+ + Phosphoenolpyruvate => ATP + Pyruvate in the cytosol. Pyruvate kinase (EC 2.7.1.40), encoded by fabF [WP_025331392_1].
- L-Lactate + NAD+ <=> H+ + NADH + Pyruvate in the cytosol. L-lactate dehydrogenase (EC 1.1.1.27), encoded by SALWKB2_RS11115 [WP_025331749_1].
- CoA + NAD+ + Pyruvate => Acetyl-CoA + CO2 + NADH in the cytosol. Pyruvate dehydrogenase (EC 2.3.1.12), encoded by (WP_025330388.1 and aceF [WP_025330389_1] and lpdA [WP_025330390_1]) or (WP_025330388.1 and aceF [WP_025330389_1] and lpdA [WP_038648902_1]).
- ATP + H2O + Pyruvate => AMP + 2 H+ + Phosphoenolpyruvate + Phosphate in the cytosol. Phosphoenolpyruvate synthase (EC 2.7.9.2), encoded by ppsA [WP_025330643_1].
- D-Fructose 1,6-bisphosphate <=> Dihydroxyacetone phosphate + Glyceraldehyde 3-phosphate in the cytosol. Fructose-bisphosphate aldolase (EC 4.1.2.13), encoded by fba [WP_025331513_1].
- Dihydroxyacetone phosphate <=> Glyceraldehyde 3-phosphate in the cytosol. Triose-phosphate isomerase (EC 5.3.1.1), encoded by tpiA [WP_025331459_1].
- Glyceraldehyde 3-phosphate + NAD+ + Phosphate <=> 3-Phospho-D-glyceroyl phosphate + H+ + NADH in the cytosol. Glyceraldehyde-3-phosphate dehydrogenase (EC 1.2.1.59), encoded by gap [WP_025329870_1].
- 3-Phospho-D-glyceroyl phosphate + H+ + NADPH => Glyceraldehyde 3-phosphate + NADP+ + Phosphate in the cytosol. Glyceraldehyde-3-phosphate dehydrogenase (NAD(P)+) (phosphorylating) (EC 1.2.1.59), encoded by gap [WP_025329870_1].
- 3-Phospho-D-glycerate + ATP <=> 3-Phospho-D-glyceroyl phosphate + ADP in the cytosol. Phosphoglycerate kinase (EC 2.7.2.3), encoded by SALWKB2_RS01810 [WP_025329981_1].
- D-Fructose 1,6-bisphosphate + H2O => D-Fructose 6-phosphate + Phosphate in the cytosol. Fructose-bisphosphatase (EC 3.1.3.11), encoded by WP_025330860.1.
- D-Glucose 6-phosphate <=> D-Fructose 6-phosphate in the cytosol. Glucose-6-phosphate isomerase (EC 5.3.1.9), encoded by pgi [WP_025331710_1].
- D-Glycerate 2-phosphate <=> 3-Phospho-D-glycerate in the cytosol. Phosphoglycerate mutase (EC 5.4.2.12), encoded by SALWKB2_RS01760 [WP_025329971_1] or gpmI [WP_025330646_1].
- Glycogen + Phosphate => D-Glucose 1-phosphate in the cytosol. Glycogen phosphorylase, no gene assigned.
- ATP + D-Glucose 1-phosphate + H+ => ADPglucose + Diphosphate in the cytosol. Glucose-1-phosphate adenylyltransferase (EC 2.7.7.27), encoded by galU [WP_025331551_1].
- ADPglucose => ADP + Glycogen + H+ in the cytosol. Glycogen synthase (ADPGlc) (EC 2.4.1.21), no gene assigned.

Genes: SALWKB2_RS03265, SALWKB2_RS07905, eno, fba, WP_025330860.1, gap, galU, SALWKB2_RS11115, WP_025330388.1, aceF, lpdA, pgi, SALWKB2_RS01810, SALWKB2_RS01760, gpmI, ppsA, fabF, tpiA